# Carbapenem biosynthesis - Ruoffia tabacinasalis
KEGG pathway rtf00332
Organism: Ruoffia tabacinasalis (Prokaryotes > Bacteria > Bacilli > Ruoffia)
Derived from the reference map by orthology, which does not show that the pathway is active here.
Only part of this genome's gene assignments is listed here.
Class: Metabolism > Biosynthesis of other secondary metabolites

Reactions
* L-Glutamate => L-Glutamyl 5-phosphate. ATP + L-Glutamate <=> ADP + L-Glutamyl 5-phosphate (R00239, EC 2.7.2.11). Catalysed by glutamate 5-kinase: proB (VQP54_03925).
